Phytohormone action > brassinosteroid > perception and signal transduction > protein phosphatase (BSU/BSL)
Oryza sativa Kitaake, MapMan bin assignment (PLAZA 5.0)

Identifier: 11.3.2.2
Parent bin: Phytohormone action > brassinosteroid > perception and signal transduction

Genes assigned to this bin (3):
- OsKitaake12g213800
- OsKitaake03g271400
- OsKitaake05g032600
